7-cyano-7-deazaguanine biosynthesis in Halorarum salinum

Class: Purine metabolism. Proteins placed by automatic annotation (unreviewed entries).

Member: 7-carboxy-7-deazaguanine synthase (EC 4.3.99.3). Genes: queE (HUG12_05235, A0A7D5L9D5)
  6-carboxy-5,6,7,8-tetrahydropterin + H(+) = 7-carboxy-7-carbaguanine + NH4(+) [RHEA:27974]
Member: 7-cyano-7-deazaguanine synthase (EC 6.3.4.20). Genes: queC (HUG12_05230, A0A7D5L9I3)
  7-carboxy-7-carbaguanine + NH4(+) + 2 ATP = 7-cyano-7-carbaguanine + 2 AMP + 2 diphosphate + 2 H(+) [RHEA:27982]
